Glycine and Serine Metabolism in Sciscionella marina DSM 45152
Subsystem of EMBL GEMs Sciscionella marina DSM 45152, a genome-scale metabolic model of Sciscionella marina DSM 45152. It holds 10 reactions and 18 genes.
The model file names no subsystems; reactions are grouped by the subsystem or pathway that their identifiers have in BiGG, VMH, KEGG or MetaCyc, so a group may be only a fragment of its pathway.

reaction | equation | compartment | EC | gene rule | PMID
D-serine dehydrogenase | NADP+ + D-Serine ⇌ 2-Aminomalonate semialdehyde + H+ + NADPH | cytosol | - | WP_026196868.1 or WP_040589461.1 | -
L-serine dehydrogenase | NADP+ + L-Serine ⇌ 2-Aminomalonate semialdehyde + H+ + NADPH | cytosol | 1.1.1.276 | WP_026196868.1 or WP_040589461.1 | -
Glycerate kinase | ATP + (R)-Glycerate → D-Glycerate 2-phosphate + ADP + H+ | cytosol | 2.7.1.31 | WP_020498551.1 | -
Phosphoglycerate dehydrogenase | 3-Phospho-D-glycerate + NAD+ → 3-Phosphohydroxypyruvate + H+ + NADH | cytosol | 1.1.1.95 | WP_020495989.1 or WP_020496281.1 or WP_026197809.1 or WP_083934160.1 | -
Phosphoserine transaminase | 3-Phosphohydroxypyruvate + L-Glutamate → 2-Oxoglutarate + O-Phospho-L-serine | cytosol | 2.6.1.52 | WP_020499030.1 | -
Phosphoserine phosphatase (L-serine) | H2O + O-Phospho-L-serine → Phosphate + L-Serine | cytosol | 3.1.3.3 | WP_020496085.1 or WP_026197804.1 | -
Glycine hydroxymethyltransferase, reversible | L-Serine + 5,6,7,8-Tetrahydrofolate ⇌ Glycine + H2O + 5,10-Methylenetetrahydrofolate | cytosol | 2.1.2.1 | WP_026197358.1 | -
Glycine C-acetyltransferase | Acetyl-CoA + Glycine ⇌ L-2-Amino-3-oxobutanoate + CoA | cytosol | 2.3.1.37 | WP_020495977.1 | -
L-serine deaminase | L-Serine → Ammonium + Pyruvate | cytosol | 4.3.1.19 | WP_020496257.1 or WP_020497666.1 or WP_020498197.1 or WP_020502191.1 | -
L-threonine dehydrogenase | NAD+ + L-Threonine → L-2-Amino-3-oxobutanoate + H+ + NADH | cytosol | 1.1.1.103 | WP_020495978.1 or WP_020499542.1 | -

Genes: WP_026196868.1, WP_040589461.1, WP_026197358.1, WP_020495977.1, WP_020498551.1, WP_020495989.1, WP_020496281.1, WP_026197809.1, WP_083934160.1, WP_020499030.1, WP_020496085.1, WP_026197804.1, WP_020496257.1, WP_020497666.1, WP_020498197.1, WP_020502191.1, WP_020495978.1, WP_020499542.1